A KEGG organism pathway
Organism: Apostichopus japonicus (Japanese sea cucumber) (Eukaryotes > Animals > other Deuterostomes > Echinoderms)
Genes are placed on KEGG's reference pathway by orthology. The organism may not use every step.
Only part of this genome's gene assignments is listed here.

[Genes]
139976763: AMP deaminase 2-like isoform X1 [K01490; EC 3.5.4.6]
139976869: AMP deaminase 2-like isoform X1 [K01490; EC 3.5.4.6]
139976755: sodium/potassium-transporting ATPase subunit alpha-3-like isoform X1 [K01539; EC 7.2.2.13]
139974730: sodium/potassium-transporting ATPase subunit beta [K01540]
139976036: alpha-enolase-like [K01689; EC 4.2.1.11]
139971903: disheveled-associated activator of morphogenesis 1-like isoform X1 [K04512]
139970937: thrombospondin-2-like isoform X1 [K04659]
139978319: cartilage oligomeric matrix protein-like isoform X1 [K04659]
139973495: laminin, alpha 1/2 [K05637]
139958631: actin-like [K05692]
139958749: actin, non-muscle 6.2-like isoform X1 [K05692]
139958750: actin, non-muscle 6.2-like [K05692]
139958906: actin, non-muscle 6.2 [K05692]
139958907: actin, non-muscle 6.2-like [K05692]
139959046: actin, non-muscle 6.2-like [K05692]
139959052: actin, non-muscle 6.2-like [K05692]
139959728: actin-5C-like [K05692]
139967601: actin, cytoskeletal [K05692]
139985135: actin, non-muscle 6.2-like [K05692]
139983754: vinculin-like isoform X1 [K05700]
139958534: integrin beta-1-B-like isoform X1 [K05719]
139958597: integrin beta-1-A-like [K05719]
139958706: integrin beta-1-B-like [K05719]
139958791: integrin beta-1-like isoform X1 [K05719]
139958896: integrin beta-1-B-like isoform X1 [K05719]
139966387: myosin light chain 3, skeletal muscle isoform-like isoform X1 [K05738]
139979648: diaphanous 3 [K05745]
139964219: spectrin alpha, non-erythrocytic (fodrin) [K06114]
139971131: spectrin beta chain-like [K06115]
139971132: spectrin beta chain, non-erythrocytic 1-like isoform X1 [K06115]
139974750: uncharacterized protein isoform X1 [K06237]
139974751: uncharacterized protein [K06237]
139975614: basement membrane-specific heparan sulfate proteoglycan core protein-like isoform X1 [K06255]
139962216: dystroglycan 1 [K06265]
139967003: talin-1-like isoform X1 [K06271]
139958895: integrin alpha-9-like isoform X1 [K06483]
139959182: integrin alpha-6-like isoform X1 [K06485]
139958409: integrin alpha-8-like [K06487]
139958596: integrin beta-1-like isoform X1 [K06493]
139958725: integrin alpha-8-like [K06584]
139971469: fibrillin 1 [K06825]
139970934: nidogen (entactin) [K06826]
139978989: lamin B [K07611]
139973233: collagen type IX alpha [K08131]
139969733: cysteine and glycine-rich protein [K09377]
139960109: uncharacterized protein isoform X1 [K10352]
139962035: F-actin-capping protein subunit alpha-like [K10364]
139976490: F-actin-capping protein subunit beta-like isoform X1 [K10365]
139963062: dystrophin [K10366]
139966314: tropomodulin [K10370]
139978676: uncharacterized protein isoform X1 [K10373]
139979827: beta-sarcoglycan [K12566]
139962140: uncharacterized protein isoform X1 [K17307]
139970758: delta(14)-sterol reductase TM7SF2-like [K19532; EC 1.3.1.70]
139960822: sarcospan [K22194]
139978259: fibrillin 2/3 [K23342]
139962178: beta-syntrophin [K24064]
139964612: epsilon-sarcoglycan [K27061]
139979709: zeta-sarcoglycan [K27062]
139961612: transmembrane protein 43 [K27488]

The pathway described above: Cytoskeleton in muscle cells - Apostichopus japonicus (Japanese sea cucumber)
KEGG pathway ajj04820
Class: Cellular Processes > Cell motility
